Organism: Notechis scutatus. Proteins placed by automatic annotation (unreviewed entries).

Member: galactosylceramidase (EC 3.2.1.46); glucosylceramidase (EC 3.2.1.45). Genes: LOC113428213 (A0A6J1W113)
  cholesteryl 3-beta-D-glucoside + H2O = cholesterol + D-glucose [RHEA:11956]
  a beta-D-galactosyl-(1<->1')-N-acylsphing-4-enine + H2O = D-galactose + an N-acylsphing-4-enine [RHEA:14297]
  a beta-D-galactosyl-(1<->1')-N-acylsphing-4-enine + cholesterol = cholesteryl 3-beta-D-galactoside + an N-acylsphing-4-enine [RHEA:70235]
  beta-D-glucosyl-N-(9Z-octadecenoyl)-sphing-4E-enine + cholesterol = N-(9Z-octadecenoyl)-sphing-4-enine + cholesteryl 3-beta-D-glucoside [RHEA:58324]
  1-(beta-D-galactosyl)-N-dodecanoylsphing-4-enine + cholesterol = cholesteryl 3-beta-D-galactoside + N-dodecanoylsphing-4-enine [RHEA:70255]
  a beta-D-glucosyl-(1<->1')-N-acylsphing-4-enine + cholesterol = cholesteryl 3-beta-D-glucoside + an N-acylsphing-4-enine [RHEA:58264]
  a beta-D-glucosyl-(1<->1')-N-acylsphing-4-enine + H2O = an N-acylsphing-4-enine + D-glucose [RHEA:13269]
  a beta-D-xylosyl-(1<->1')-N-acylsphing-4-enine + cholesterol = cholesteryl 3-beta-D-xyloside + an N-acylsphing-4-enine [RHEA:70239]
  beta-D-glucosyl-N-octanoylsphing-4E-enine + cholesterol = N-octanoylsphing-4-enine + cholesteryl 3-beta-D-glucoside [RHEA:70303]
  beta-D-glucosyl-(1<->1')-N-(15Z-tetracosenoyl)-sphing-4-enine + cholesterol = N-(15Z-tetracosenoyl)-sphing-4-enine + cholesteryl 3-beta-D-glucoside [RHEA:70315]
  beta-D-glucosyl-(1<->1)-N-octadecanoylsphing-4-enine + cholesterol = cholesteryl 3-beta-D-glucoside + N-octadecanoylsphing-4-enine [RHEA:70311]
  beta-D-glucosyl-N-dodecanoylsphing-4-enine + cholesterol = N-dodecanoylsphing-4-enine + cholesteryl 3-beta-D-glucoside [RHEA:70307]
  beta-D-xylosyl-(1<->1')-N-(9Z-octadecenoyl)-sphing-4-enine + cholesterol = cholesteryl 3-beta-D-xyloside + N-(9Z-octadecenoyl)-sphing-4-enine [RHEA:70251]
Member: glucosylceramidase (EC 3.2.1.45); galactosylceramidase (EC 3.2.1.46). Genes: LOC113431756 (A0A6J1WA84)
  a beta-D-glucosyl-(1<->1')-N-acylsphing-4-enine + cholesterol = cholesteryl 3-beta-D-glucoside + an N-acylsphing-4-enine [RHEA:58264]
  a beta-D-glucosyl-(1<->1')-N-acylsphing-4-enine + H2O = an N-acylsphing-4-enine + D-glucose [RHEA:13269]
  cholesteryl 3-beta-D-glucoside + H2O = cholesterol + D-glucose [RHEA:11956]
  a beta-D-galactosyl-(1<->1')-N-acylsphing-4-enine + cholesterol = cholesteryl 3-beta-D-galactoside + an N-acylsphing-4-enine [RHEA:70235]
  a beta-D-galactosyl-(1<->1')-N-acylsphing-4-enine + H2O = D-galactose + an N-acylsphing-4-enine [RHEA:14297]
  beta-D-glucosyl-N-(9Z-octadecenoyl)-sphing-4E-enine + cholesterol = N-(9Z-octadecenoyl)-sphing-4-enine + cholesteryl 3-beta-D-glucoside [RHEA:58324]
  1-(beta-D-galactosyl)-N-dodecanoylsphing-4-enine + cholesterol = cholesteryl 3-beta-D-galactoside + N-dodecanoylsphing-4-enine [RHEA:70255]
  beta-D-glucosyl-N-dodecanoylsphing-4-enine + cholesterol = N-dodecanoylsphing-4-enine + cholesteryl 3-beta-D-glucoside [RHEA:70307]
  beta-D-glucosyl-N-octanoylsphing-4E-enine + cholesterol = N-octanoylsphing-4-enine + cholesteryl 3-beta-D-glucoside [RHEA:70303]
  beta-D-glucosyl-(1<->1')-N-(15Z-tetracosenoyl)-sphing-4-enine + cholesterol = N-(15Z-tetracosenoyl)-sphing-4-enine + cholesteryl 3-beta-D-glucoside [RHEA:70315]
  a beta-D-xylosyl-(1<->1')-N-acylsphing-4-enine + cholesterol = cholesteryl 3-beta-D-xyloside + an N-acylsphing-4-enine [RHEA:70239]
  beta-D-glucosyl-(1<->1)-N-octadecanoylsphing-4-enine + cholesterol = cholesteryl 3-beta-D-glucoside + N-octadecanoylsphing-4-enine [RHEA:70311]
  beta-D-xylosyl-(1<->1')-N-(9Z-octadecenoyl)-sphing-4-enine + cholesterol = cholesteryl 3-beta-D-xyloside + N-(9Z-octadecenoyl)-sphing-4-enine [RHEA:70251]
Member: galactosylceramidase (EC 3.2.1.46); glucosylceramidase (EC 3.2.1.45). Genes: LOC113431757 (A0A6J1WBG0)
  a beta-D-glucosyl-(1<->1')-N-acylsphing-4-enine + cholesterol = cholesteryl 3-beta-D-glucoside + an N-acylsphing-4-enine [RHEA:58264]
  a beta-D-galactosyl-(1<->1')-N-acylsphing-4-enine + H2O = D-galactose + an N-acylsphing-4-enine [RHEA:14297]
  cholesteryl 3-beta-D-glucoside + H2O = cholesterol + D-glucose [RHEA:11956]
  beta-D-glucosyl-N-(9Z-octadecenoyl)-sphing-4E-enine + cholesterol = N-(9Z-octadecenoyl)-sphing-4-enine + cholesteryl 3-beta-D-glucoside [RHEA:58324]
  a beta-D-glucosyl-(1<->1')-N-acylsphing-4-enine + H2O = an N-acylsphing-4-enine + D-glucose [RHEA:13269]
  1-(beta-D-galactosyl)-N-dodecanoylsphing-4-enine + cholesterol = cholesteryl 3-beta-D-galactoside + N-dodecanoylsphing-4-enine [RHEA:70255]
  a beta-D-galactosyl-(1<->1')-N-acylsphing-4-enine + cholesterol = cholesteryl 3-beta-D-galactoside + an N-acylsphing-4-enine [RHEA:70235]
  a beta-D-xylosyl-(1<->1')-N-acylsphing-4-enine + cholesterol = cholesteryl 3-beta-D-xyloside + an N-acylsphing-4-enine [RHEA:70239]
  beta-D-glucosyl-N-dodecanoylsphing-4-enine + cholesterol = N-dodecanoylsphing-4-enine + cholesteryl 3-beta-D-glucoside [RHEA:70307]
  beta-D-glucosyl-(1<->1)-N-octadecanoylsphing-4-enine + cholesterol = cholesteryl 3-beta-D-glucoside + N-octadecanoylsphing-4-enine [RHEA:70311]
  beta-D-xylosyl-(1<->1')-N-(9Z-octadecenoyl)-sphing-4-enine + cholesterol = cholesteryl 3-beta-D-xyloside + N-(9Z-octadecenoyl)-sphing-4-enine [RHEA:70251]
  beta-D-glucosyl-N-octanoylsphing-4E-enine + cholesterol = N-octanoylsphing-4-enine + cholesteryl 3-beta-D-glucoside [RHEA:70303]
  beta-D-glucosyl-(1<->1')-N-(15Z-tetracosenoyl)-sphing-4-enine + cholesterol = N-(15Z-tetracosenoyl)-sphing-4-enine + cholesteryl 3-beta-D-glucoside [RHEA:70315]
Member: galactosylceramidase (EC 3.2.1.46); glucosylceramidase (EC 3.2.1.45). Genes: GBA (A0A6J1W2D1)
  beta-D-glucosyl-N-(9Z-octadecenoyl)-sphing-4E-enine + cholesterol = N-(9Z-octadecenoyl)-sphing-4-enine + cholesteryl 3-beta-D-glucoside [RHEA:58324]
  a beta-D-galactosyl-(1<->1')-N-acylsphing-4-enine + cholesterol = cholesteryl 3-beta-D-galactoside + an N-acylsphing-4-enine [RHEA:70235]
  1-(beta-D-galactosyl)-N-dodecanoylsphing-4-enine + cholesterol = cholesteryl 3-beta-D-galactoside + N-dodecanoylsphing-4-enine [RHEA:70255]
  cholesteryl 3-beta-D-glucoside + H2O = cholesterol + D-glucose [RHEA:11956]
  a beta-D-glucosyl-(1<->1')-N-acylsphing-4-enine + cholesterol = cholesteryl 3-beta-D-glucoside + an N-acylsphing-4-enine [RHEA:58264]
  a beta-D-galactosyl-(1<->1')-N-acylsphing-4-enine + H2O = D-galactose + an N-acylsphing-4-enine [RHEA:14297]
  a beta-D-glucosyl-(1<->1')-N-acylsphing-4-enine + H2O = an N-acylsphing-4-enine + D-glucose [RHEA:13269]
  beta-D-xylosyl-(1<->1')-N-(9Z-octadecenoyl)-sphing-4-enine + cholesterol = cholesteryl 3-beta-D-xyloside + N-(9Z-octadecenoyl)-sphing-4-enine [RHEA:70251]
  beta-D-glucosyl-(1<->1)-N-octadecanoylsphing-4-enine + cholesterol = cholesteryl 3-beta-D-glucoside + N-octadecanoylsphing-4-enine [RHEA:70311]
  beta-D-glucosyl-N-octanoylsphing-4E-enine + cholesterol = N-octanoylsphing-4-enine + cholesteryl 3-beta-D-glucoside [RHEA:70303]
  beta-D-glucosyl-(1<->1')-N-(15Z-tetracosenoyl)-sphing-4-enine + cholesterol = N-(15Z-tetracosenoyl)-sphing-4-enine + cholesteryl 3-beta-D-glucoside [RHEA:70315]
  beta-D-glucosyl-N-dodecanoylsphing-4-enine + cholesterol = N-dodecanoylsphing-4-enine + cholesteryl 3-beta-D-glucoside [RHEA:70307]
  a beta-D-xylosyl-(1<->1')-N-acylsphing-4-enine + cholesterol = cholesteryl 3-beta-D-xyloside + an N-acylsphing-4-enine [RHEA:70239]
Member: galactosylceramidase (EC 3.2.1.46); glucosylceramidase (EC 3.2.1.45). Genes: LOC113432218 (A0A6J1W4E7)
  beta-D-glucosyl-N-(9Z-octadecenoyl)-sphing-4E-enine + cholesterol = N-(9Z-octadecenoyl)-sphing-4-enine + cholesteryl 3-beta-D-glucoside [RHEA:58324]
  a beta-D-galactosyl-(1<->1')-N-acylsphing-4-enine + cholesterol = cholesteryl 3-beta-D-galactoside + an N-acylsphing-4-enine [RHEA:70235]
  1-(beta-D-galactosyl)-N-dodecanoylsphing-4-enine + cholesterol = cholesteryl 3-beta-D-galactoside + N-dodecanoylsphing-4-enine [RHEA:70255]
  a beta-D-galactosyl-(1<->1')-N-acylsphing-4-enine + H2O = D-galactose + an N-acylsphing-4-enine [RHEA:14297]
  a beta-D-glucosyl-(1<->1')-N-acylsphing-4-enine + cholesterol = cholesteryl 3-beta-D-glucoside + an N-acylsphing-4-enine [RHEA:58264]
  cholesteryl 3-beta-D-glucoside + H2O = cholesterol + D-glucose [RHEA:11956]
  a beta-D-glucosyl-(1<->1')-N-acylsphing-4-enine + H2O = an N-acylsphing-4-enine + D-glucose [RHEA:13269]
  beta-D-xylosyl-(1<->1')-N-(9Z-octadecenoyl)-sphing-4-enine + cholesterol = cholesteryl 3-beta-D-xyloside + N-(9Z-octadecenoyl)-sphing-4-enine [RHEA:70251]
  a beta-D-xylosyl-(1<->1')-N-acylsphing-4-enine + cholesterol = cholesteryl 3-beta-D-xyloside + an N-acylsphing-4-enine [RHEA:70239]
  beta-D-glucosyl-N-octanoylsphing-4E-enine + cholesterol = N-octanoylsphing-4-enine + cholesteryl 3-beta-D-glucoside [RHEA:70303]
  beta-D-glucosyl-(1<->1')-N-(15Z-tetracosenoyl)-sphing-4-enine + cholesterol = N-(15Z-tetracosenoyl)-sphing-4-enine + cholesteryl 3-beta-D-glucoside [RHEA:70315]
  beta-D-glucosyl-(1<->1)-N-octadecanoylsphing-4-enine + cholesterol = cholesteryl 3-beta-D-glucoside + N-octadecanoylsphing-4-enine [RHEA:70311]
  beta-D-glucosyl-N-dodecanoylsphing-4-enine + cholesterol = N-dodecanoylsphing-4-enine + cholesteryl 3-beta-D-glucoside [RHEA:70307]
Member: galactosylceramidase (EC 3.2.1.46); glucosylceramidase (EC 3.2.1.45). Genes: LOC113431832 (A0A6J1W3L4)
  a beta-D-galactosyl-(1<->1')-N-acylsphing-4-enine + cholesterol = cholesteryl 3-beta-D-galactoside + an N-acylsphing-4-enine [RHEA:70235]
  a beta-D-glucosyl-(1<->1')-N-acylsphing-4-enine + cholesterol = cholesteryl 3-beta-D-glucoside + an N-acylsphing-4-enine [RHEA:58264]
  1-(beta-D-galactosyl)-N-dodecanoylsphing-4-enine + cholesterol = cholesteryl 3-beta-D-galactoside + N-dodecanoylsphing-4-enine [RHEA:70255]
  beta-D-glucosyl-N-(9Z-octadecenoyl)-sphing-4E-enine + cholesterol = N-(9Z-octadecenoyl)-sphing-4-enine + cholesteryl 3-beta-D-glucoside [RHEA:58324]
  a beta-D-galactosyl-(1<->1')-N-acylsphing-4-enine + H2O = D-galactose + an N-acylsphing-4-enine [RHEA:14297]
  cholesteryl 3-beta-D-glucoside + H2O = cholesterol + D-glucose [RHEA:11956]
  a beta-D-glucosyl-(1<->1')-N-acylsphing-4-enine + H2O = an N-acylsphing-4-enine + D-glucose [RHEA:13269]
  beta-D-xylosyl-(1<->1')-N-(9Z-octadecenoyl)-sphing-4-enine + cholesterol = cholesteryl 3-beta-D-xyloside + N-(9Z-octadecenoyl)-sphing-4-enine [RHEA:70251]
  beta-D-glucosyl-(1<->1)-N-octadecanoylsphing-4-enine + cholesterol = cholesteryl 3-beta-D-glucoside + N-octadecanoylsphing-4-enine [RHEA:70311]
  beta-D-glucosyl-N-dodecanoylsphing-4-enine + cholesterol = N-dodecanoylsphing-4-enine + cholesteryl 3-beta-D-glucoside [RHEA:70307]
  beta-D-glucosyl-N-octanoylsphing-4E-enine + cholesterol = N-octanoylsphing-4-enine + cholesteryl 3-beta-D-glucoside [RHEA:70303]
  beta-D-glucosyl-(1<->1')-N-(15Z-tetracosenoyl)-sphing-4-enine + cholesterol = N-(15Z-tetracosenoyl)-sphing-4-enine + cholesteryl 3-beta-D-glucoside [RHEA:70315]
  a beta-D-xylosyl-(1<->1')-N-acylsphing-4-enine + cholesterol = cholesteryl 3-beta-D-xyloside + an N-acylsphing-4-enine [RHEA:70239]
Member: galactosylceramidase (EC 3.2.1.46); glucosylceramidase (EC 3.2.1.45). Genes: LOC113431250 (A0A6J1W238)
  a beta-D-galactosyl-(1<->1')-N-acylsphing-4-enine + cholesterol = cholesteryl 3-beta-D-galactoside + an N-acylsphing-4-enine [RHEA:70235]
  1-(beta-D-galactosyl)-N-dodecanoylsphing-4-enine + cholesterol = cholesteryl 3-beta-D-galactoside + N-dodecanoylsphing-4-enine [RHEA:70255]
  beta-D-glucosyl-N-(9Z-octadecenoyl)-sphing-4E-enine + cholesterol = N-(9Z-octadecenoyl)-sphing-4-enine + cholesteryl 3-beta-D-glucoside [RHEA:58324]
  a beta-D-galactosyl-(1<->1')-N-acylsphing-4-enine + H2O = D-galactose + an N-acylsphing-4-enine [RHEA:14297]
  a beta-D-glucosyl-(1<->1')-N-acylsphing-4-enine + cholesterol = cholesteryl 3-beta-D-glucoside + an N-acylsphing-4-enine [RHEA:58264]
  a beta-D-glucosyl-(1<->1')-N-acylsphing-4-enine + H2O = an N-acylsphing-4-enine + D-glucose [RHEA:13269]
  cholesteryl 3-beta-D-glucoside + H2O = cholesterol + D-glucose [RHEA:11956]
  a beta-D-xylosyl-(1<->1')-N-acylsphing-4-enine + cholesterol = cholesteryl 3-beta-D-xyloside + an N-acylsphing-4-enine [RHEA:70239]
  beta-D-xylosyl-(1<->1')-N-(9Z-octadecenoyl)-sphing-4-enine + cholesterol = cholesteryl 3-beta-D-xyloside + N-(9Z-octadecenoyl)-sphing-4-enine [RHEA:70251]
  beta-D-glucosyl-(1<->1)-N-octadecanoylsphing-4-enine + cholesterol = cholesteryl 3-beta-D-glucoside + N-octadecanoylsphing-4-enine [RHEA:70311]
  beta-D-glucosyl-N-dodecanoylsphing-4-enine + cholesterol = N-dodecanoylsphing-4-enine + cholesteryl 3-beta-D-glucoside [RHEA:70307]
  beta-D-glucosyl-N-octanoylsphing-4E-enine + cholesterol = N-octanoylsphing-4-enine + cholesteryl 3-beta-D-glucoside [RHEA:70303]
  beta-D-glucosyl-(1<->1')-N-(15Z-tetracosenoyl)-sphing-4-enine + cholesterol = N-(15Z-tetracosenoyl)-sphing-4-enine + cholesteryl 3-beta-D-glucoside [RHEA:70315]
Member: galactosylceramidase (EC 3.2.1.46); glucosylceramidase (EC 3.2.1.45). Genes: LOC113431774 (A0A6J1W3V1)
  1-(beta-D-galactosyl)-N-dodecanoylsphing-4-enine + cholesterol = cholesteryl 3-beta-D-galactoside + N-dodecanoylsphing-4-enine [RHEA:70255]
  cholesteryl 3-beta-D-glucoside + H2O = cholesterol + D-glucose [RHEA:11956]
  a beta-D-glucosyl-(1<->1')-N-acylsphing-4-enine + cholesterol = cholesteryl 3-beta-D-glucoside + an N-acylsphing-4-enine [RHEA:58264]
  beta-D-glucosyl-N-(9Z-octadecenoyl)-sphing-4E-enine + cholesterol = N-(9Z-octadecenoyl)-sphing-4-enine + cholesteryl 3-beta-D-glucoside [RHEA:58324]
  a beta-D-galactosyl-(1<->1')-N-acylsphing-4-enine + H2O = D-galactose + an N-acylsphing-4-enine [RHEA:14297]
  a beta-D-glucosyl-(1<->1')-N-acylsphing-4-enine + H2O = an N-acylsphing-4-enine + D-glucose [RHEA:13269]
  a beta-D-galactosyl-(1<->1')-N-acylsphing-4-enine + cholesterol = cholesteryl 3-beta-D-galactoside + an N-acylsphing-4-enine [RHEA:70235]
  beta-D-glucosyl-N-octanoylsphing-4E-enine + cholesterol = N-octanoylsphing-4-enine + cholesteryl 3-beta-D-glucoside [RHEA:70303]
  beta-D-glucosyl-(1<->1')-N-(15Z-tetracosenoyl)-sphing-4-enine + cholesterol = N-(15Z-tetracosenoyl)-sphing-4-enine + cholesteryl 3-beta-D-glucoside [RHEA:70315]
  beta-D-xylosyl-(1<->1')-N-(9Z-octadecenoyl)-sphing-4-enine + cholesterol = cholesteryl 3-beta-D-xyloside + N-(9Z-octadecenoyl)-sphing-4-enine [RHEA:70251]
  a beta-D-xylosyl-(1<->1')-N-acylsphing-4-enine + cholesterol = cholesteryl 3-beta-D-xyloside + an N-acylsphing-4-enine [RHEA:70239]
  beta-D-glucosyl-N-dodecanoylsphing-4-enine + cholesterol = N-dodecanoylsphing-4-enine + cholesteryl 3-beta-D-glucoside [RHEA:70307]
  beta-D-glucosyl-(1<->1)-N-octadecanoylsphing-4-enine + cholesterol = cholesteryl 3-beta-D-glucoside + N-octadecanoylsphing-4-enine [RHEA:70311]
Other members. Genes: STAR (A0A6J1UF57)

Pathway: cholesterol metabolism (steroid metabolism) in Notechis scutatus.
